Organism: Bacteroides fragilis NCTC 9343. Proteins placed by automatic annotation (unreviewed entries).

Sub-pathway: cob(II)yrinate a,c-diamide from sirohydrochlorin (anaerobic route)
Step 6 of 10: cobalt-precorrin-5B (C(1))-methyltransferase (EC 2.1.1.195). Genes: cbiD (BF9343_2469, Q5LCB5)
  Co-precorrin-5B + S-adenosyl-L-methionine = Co-precorrin-6A + S-adenosyl-L-homocysteine [RHEA:26285]

Sub-pathway: adenosylcobalamin from cob(II)yrinate a,c-diamide
Step 2 of 7: corrinoid adenosyltransferase (EC 2.5.1.17). Genes: BF9343_2452 (Q5LCD2)
  2 cob(II)yrinate a,c diamide + reduced [electron-transfer flavoprotein] + 2 ATP = 2 adenosylcob(III)yrinate a,c-diamide + 2 triphosphate + oxidized [electron-transfer flavoprotein] + 3 H(+) [RHEA:11528]
  2 cob(II)alamin + reduced [electron-transfer flavoprotein] + 2 ATP = 2 adenosylcob(III)alamin + 2 triphosphate + oxidized [electron-transfer flavoprotein] + 3 H(+) [RHEA:28671]
Step 2 of 7: corrinoid adenosyltransferase (EC 2.5.1.17). Genes: BF9343_3975 (Q5L841)
  2 cob(II)alamin + reduced [electron-transfer flavoprotein] + 2 ATP = 2 adenosylcob(III)alamin + 2 triphosphate + oxidized [electron-transfer flavoprotein] + 3 H(+) [RHEA:28671]
  2 cob(II)yrinate a,c diamide + reduced [electron-transfer flavoprotein] + 2 ATP = 2 adenosylcob(III)yrinate a,c-diamide + 2 triphosphate + oxidized [electron-transfer flavoprotein] + 3 H(+) [RHEA:11528]
Step 5 of 7: adenosylcobinamide-phosphate guanylyltransferase (EC 2.7.7.62); adenosylcobinamide kinase (EC 2.7.1.156). Genes: cobP (BF9343_2437, Q5LCE7)
  adenosylcob(III)inamide phosphate + GTP + H(+) = adenosylcob(III)inamide-GDP + diphosphate [RHEA:22712]
  adenosylcob(III)inamide + ATP = adenosylcob(III)inamide phosphate + ADP + H(+) [RHEA:15769]
  adenosylcob(III)inamide + GTP = adenosylcob(III)inamide phosphate + GDP + H(+) [RHEA:15765]
Step 7 of 7: adenosylcobinamide-GDP ribazoletransferase (EC 2.7.8.26). Genes: cobS (BF9343_2439, Q5LCE5)
  alpha-ribazole + adenosylcob(III)inamide-GDP = adenosylcob(III)alamin + GMP + H(+) [RHEA:16049]
  alpha-ribazole 5'-phosphate + adenosylcob(III)inamide-GDP = adenosylcob(III)alamin 5'-phosphate + GMP + H(+) [RHEA:23560]

Not placed at a step:
Member: threonine-phosphate decarboxylase (EC 4.1.1.81). Genes: BF9343_2442 (Q5LCE2)
  O-phospho-L-threonine + H(+) = (R)-1-aminopropan-2-yl phosphate + CO2 [RHEA:11492]
Other members. Genes: BF9343_2467 (Q5LCB7), cobD (BF9343_2441, Q5LCE3), cobJ (BF9343_2466, A0A380YZQ4), BF9343_2468 (A0A380Z2H2)

Pathway: adenosylcobalamin biosynthesis (cofactor biosynthesis) in Bacteroides fragilis NCTC 9343.
